# Glycerolipid metabolism - Nicotiana sylvestris (wood tobacco)
KEGG pathway nsy00561
Organism: Nicotiana sylvestris (wood tobacco) (Eukaryotes > Plants > Eudicots > Nightshade family)
The steps and any description are KEGG's general ones. This genome's genes are matched to them by orthology.
Class: Metabolism > Lipid metabolism

Triacylglycerol biosynthesis (module M00089, complete in this genome):
1) sn-Glycerol 3-phosphate => 1-Acyl-sn-glycerol 3-phosphate. sn-Glycerol 3-phosphate + Acyl-CoA <=> 1-Acyl-sn-glycerol 3-phosphate + CoA (R00851, EC 2.3.1.15). Catalysed by glycerol-3-phosphate O-acyltransferase: 104220272; glycerol-3-phosphate O-acyltransferase 3/4: 104222866; glycerol-3-phosphate acyltransferase: 104214368, 104214370, 104214844, 104227720, 104236085, 104242800, 104243693.
2) 1-Acyl-sn-glycerol 3-phosphate => Phosphatidate. Phosphatidate + CoA <=> 1-Acyl-sn-glycerol 3-phosphate + Acyl-CoA (R02241, EC 2.3.1.51). Catalysed by 1-acyl-sn-glycerol-3-phosphate acyltransferase: 104235225; lysocardiolipin and lysophospholipid acyltransferase: 104227504, 104231009, 104248201; lysophospholipid acyltransferase: 104212368, 104215917; lysophosphatidic acid acyltransferase / lysophosphatidylinositol acyltransferase: 104218309, 104224060; TAG lipase / steryl ester hydrolase / phospholipase A2 / LPA acyltransferase: 104219758, 104246754.
3) Phosphatidate => 1,2-Diacyl-sn-glycerol. Phosphatidate + H2O <=> 1,2-Diacyl-sn-glycerol + Orthophosphate (R02239, EC 3.1.3.4). Catalysed by phosphatidate phosphatase LPIN: 104215059, 104215060, 104217020, 104249152; diacylglycerol diphosphate phosphatase / phosphatidate phosphatase: 104228977, 104234826, 104234827, 104240115.
4) 1,2-Diacyl-sn-glycerol => Triacylglycerol. Triacylglycerol + CoA <=> 1,2-Diacyl-sn-glycerol + Acyl-CoA (R02251, EC 2.3.1.20). Catalysed by diacylglycerol O-acyltransferase 1: 104222136, 104228678; diacylglycerol O-acyltransferase 2, plant: 104249617; diacylglycerol O-acyltransferase 3, plant: 104247447; diacylglycerol/phytol O-acyltransferase: 104221039, 104226277, 104246198.

Acylglycerol degradation (module M00098, complete in this genome):
1) Triacylglycerol => 1,2-Diacyl-sn-glycerol. Triacylglycerol + H2O <=> 1,2-Diacyl-sn-glycerol + Fatty acid (R02250, EC 3.1.1.3). Catalysed by TAG lipase / steryl ester hydrolase / phospholipase A2 / LPA acyltransferase: 104219758, 104246754.
2) 1,2-Diacyl-sn-glycerol => 1-Acylglycerol. 1,2-Diacyl-sn-glycerol + H2O <=> 1-Acylglycerol + Fatty acid (R02687, EC 3.1.1.3). Catalysed by TAG lipase / steryl ester hydrolase / phospholipase A2 / LPA acyltransferase: 104219758, 104246754.
3) 1-Acylglycerol => Glycerol. 1-Acylglycerol + H2O <=> Glycerol + Fatty acid (R01351, EC 3.1.1.23). Catalysed by acylglycerol lipase: 104214765, 104229690, 104231305, 104232121, 104236143, 104241736, 104246159.

Sulfoquinovosyldiacylglycerol (SQDG) biosynthesis, glucose-1P => SQDG (module M01048, complete in this genome):
1) D-Glucose 1-phosphate => UDP-glucose. UTP + D-Glucose 1-phosphate <=> Diphosphate + UDP-glucose (R00289, EC 2.7.7.9). Catalysed by UTP---glucose-1-phosphate uridylyltransferase: 104245548.
2) UDP-glucose => UDP-6-sulfoquinovose. UDP-glucose + Sulfite <=> UDP-6-sulfoquinovose + H2O (R05775, EC 3.13.1.1). Catalysed by UDP-sulfoquinovose synthase: 104248240.
3) UDP-6-sulfoquinovose + 1,2-Diacyl-sn-glycerol => Sulfoquinovosyldiacylglycerol. UDP-6-sulfoquinovose + 1,2-Diacyl-sn-glycerol <=> Sulfoquinovosyldiacylglycerol + UDP (R06867). Catalysed by sulfoquinovosyltransferase: 104230128, 104235470.

Further reactions:
- sn-Glycerol 3-phosphate => Glycerol. sn-Glycerol 3-phosphate + H2O <=> Glycerol + Orthophosphate (R00841, EC 3.1.3.21). Catalysed by (DL)-glycerol-3-phosphatase: 104229239.
- Glycerol => sn-Glycerol 3-phosphate. ATP + Glycerol <=> ADP + sn-Glycerol 3-phosphate (R00847, EC 2.7.1.30). Catalysed by glycerol kinase: 104211349.
- 1,2-Diacyl-sn-glycerol => Phosphatidate. ATP + 1,2-Diacyl-sn-glycerol <=> ADP + Phosphatidate (R02240, EC 2.7.1.107). Catalysed by diacylglycerol kinase (ATP): 104212217, 104213815, 104221495, 104224756, 104227616, 104240291, 104246035, 104249633.
- 1,2-Diacyl-3-beta-D-galactosyl-sn-glycerol => Digalactosyl-diacylglycerol. 1,2-Diacyl-3-beta-D-galactosyl-sn-glycerol + UDP-alpha-D-galactose <=> Digalactosyl-diacylglycerol + UDP (R04469, EC 2.4.1.241). Catalysed by digalactosyldiacylglycerol synthase: 104214465, 104218748, 104223106, 104249200.
- Digalactosyl-diacylglycerol => 1,2-Diacyl-3-beta-D-galactosyl-sn-glycerol. Digalactosyl-diacylglycerol + H2O <=> 1,2-Diacyl-3-beta-D-galactosyl-sn-glycerol + D-Galactose (R04470, EC 3.2.1.22). Catalysed by alpha-galactosidase: 104212628, 104214972, 104226419, 104232642, 104248397.
- 1,2-Diacyl-3-beta-D-galactosyl-sn-glycerol => 1,2-Diacyl-3-O-[beta-D-galactosyl-(1->6)-beta-D-galactosyl]-sn-glycerol. 2 1,2-Diacyl-3-beta-D-galactosyl-sn-glycerol <=> 1,2-Diacyl-3-O-[beta-D-galactosyl-(1->6)-beta-D-galactosyl]-sn-glycerol + 1,2-Diacyl-sn-glycerol (R04472, EC 2.4.1.184). Catalysed by galactolipid galactosyltransferase: 104228899.
- 1,2-Diacyl-sn-glycerol => 1,2-Diacyl-3-beta-D-galactosyl-sn-glycerol. UDP-alpha-D-galactose + 1,2-Diacyl-sn-glycerol <=> UDP + 1,2-Diacyl-3-beta-D-galactosyl-sn-glycerol (R02691, EC 2.4.1.46). Catalysed by 1,2-diacylglycerol 3-beta-galactosyltransferase: 104220710, 104239147, 104244772.
- 1,2-Diacyl-sn-glycerol => Triacylglycerol. Phospholipid + 1,2-Diacyl-sn-glycerol <=> Lysophospholipid + Triacylglycerol (R05333, EC 2.3.1.158). Catalysed by phospholipid:diacylglycerol acyltransferase: 104220307, 104221715, 104236791, 104239807, 104240673.
- D-Glyceraldehyde <=> D-Glycerate. D-Glyceraldehyde + NAD+ + H2O <=> D-Glycerate + NADH + H+ (R01752, EC 1.2.1.3). Catalysed by aldehyde dehydrogenase (NAD+): 104212298, 104213866, 104214464, 104219448, 104230255, 104236370, 104237629; aldehyde dehydrogenase family 7 member A1: 104236891.
- D-Glycerate => 3-Phospho-D-glycerate. ATP + D-Glycerate <=> ADP + 3-Phospho-D-glycerate (R01514, EC 2.7.1.31). Catalysed by D-glycerate 3-kinase: 104239031.
- Glycerol <=> D-Glyceraldehyde. Glycerol + NADP+ <=> D-Glyceraldehyde + NADPH + H+ (R01041, EC 1.1.1.2). Catalysed by alcohol dehydrogenase (NADP+): 104224856, 104238810.

Modules complete in this genome:
- Acylglycerol degradation (M00098)
- Triacylglycerol biosynthesis (M00089)
- Sulfoquinovosyldiacylglycerol (SQDG) biosynthesis, glucose-1P => SQDG (M01048)
